# Polyketide sugar unit biosynthesis - Brachyspira hyodysenteriae ATCC 27164
KEGG pathway bhd00523
Organism: Brachyspira hyodysenteriae ATCC 27164 (Prokaryotes > Bacteria > Spirochaetota > Brachyspira)
Genes are placed on KEGG's reference pathway by orthology. The organism may not use every step.
Class: Metabolism > Metabolism of terpenoids and polyketides

## dTDP-L-Rha biosynthesis, Glc-1P => dTDP-L-Rha (module M00793, complete in this genome)
Step 1: D-Glucose 1-phosphate => dTDP-glucose. dTTP + D-Glucose 1-phosphate <=> Diphosphate + dTDP-glucose (R02328, EC 2.7.7.24). Catalysed by glucose-1-phosphate thymidylyltransferase: BHYOB78_13360, BHYOB78_04990.
Step 2: dTDP-glucose => dTDP-4-oxo-6-deoxy-D-glucose. dTDP-glucose <=> dTDP-4-oxo-6-deoxy-D-glucose + H2O (R06513, EC 4.2.1.46). Catalysed by dTDP-glucose 4,6-dehydratase: BHYOB78_13355.
Step 3: dTDP-4-oxo-6-deoxy-D-glucose <=> dTDP-4-dehydro-beta-L-rhamnose (R06514, EC 5.1.3.13). Catalysed by dTDP-4-dehydrorhamnose 3,5-epimerase: BHYOB78_13300, BHYOB78_13370.
Step 4: dTDP-4-dehydro-beta-L-rhamnose => dTDP-L-rhamnose. dTDP-L-rhamnose + NADP+ <=> dTDP-4-dehydro-beta-L-rhamnose + NADPH + H+ (R02777, EC 1.1.1.133). Catalysed by dTDP-4-dehydrorhamnose reductase: BHYOB78_13365.

## Modules complete in this genome
- dTDP-L-Rha biosynthesis, Glc-1P => dTDP-L-Rha (M00793)
